MapMan bin: Vesicle trafficking > post-Golgi trafficking > clathrin coated vesicle (CCV) machinery > CCV accessory factor activities > clathrin assembly protein (PICALM9)
Species: Musa acuminata
Database: MapMan bin assignment (PLAZA 5.0)
Identifier: 22.3.1.8.5
Parent bin: Vesicle trafficking > post-Golgi trafficking > clathrin coated vesicle (CCV) machinery > CCV accessory factor activities

Genes assigned to this bin (4):
Ma03_g21040, Ma08_g23590, Ma07_g02360, Ma07_g19950
